Organism: Actinomadura rubteroloni. Proteins placed by automatic annotation (unreviewed entries).

Sub-pathway: cob(II)yrinate a,c-diamide from precorrin-2 (aerobic route)
Step 9 of 10: hydrogenobyrinic acid a,c-diamide synthase (glutamine-hydrolyzing) (EC 6.3.5.9). Genes: cobB_1 (BTM25_21280, A0A2P4URP1)
  hydrogenobyrinate + 2 L-glutamine + 2 ATP + 2 H2O = hydrogenobyrinate a,c-diamide + 2 L-glutamate + 2 ADP + 2 phosphate + 2 H(+) [RHEA:12544]

Sub-pathway: cob(II)yrinate a,c-diamide from sirohydrochlorin (anaerobic route)
Step 6 of 10: cobalt-precorrin-5B (C(1))-methyltransferase (EC 2.1.1.195). Genes: cbiD (BTM25_10700, A0A2P4UNP2)
  Co-precorrin-5B + S-adenosyl-L-methionine = Co-precorrin-6A + S-adenosyl-L-homocysteine [RHEA:26285]

Sub-pathway: adenosylcobalamin from cob(II)yrinate a,c-diamide
Step 2 of 7: corrinoid adenosyltransferase (EC 2.5.1.17). Genes: BTM25_38460 (A0A2P4UJG7)
  2 cob(II)yrinate a,c diamide + reduced [electron-transfer flavoprotein] + 2 ATP = 2 adenosylcob(III)yrinate a,c-diamide + 2 triphosphate + oxidized [electron-transfer flavoprotein] + 3 H(+) [RHEA:11528]
  2 cob(II)alamin + reduced [electron-transfer flavoprotein] + 2 ATP = 2 adenosylcob(III)alamin + 2 triphosphate + oxidized [electron-transfer flavoprotein] + 3 H(+) [RHEA:28671]
Step 5 of 7: adenosylcobinamide-phosphate guanylyltransferase (EC 2.7.7.62); adenosylcobinamide kinase (EC 2.7.1.156). Genes: cobU (BTM25_27990, A0A2P4UGH5)
  adenosylcob(III)inamide phosphate + GTP + H(+) = adenosylcob(III)inamide-GDP + diphosphate [RHEA:22712]
  adenosylcob(III)inamide + ATP = adenosylcob(III)inamide phosphate + ADP + H(+) [RHEA:15769]
  adenosylcob(III)inamide + GTP = adenosylcob(III)inamide phosphate + GDP + H(+) [RHEA:15765]
Step 7 of 7: adenosylcobinamide-GDP ribazoletransferase (EC 2.7.8.26). Genes: cobS (BTM25_28000, A0A2P4UGI9)
  alpha-ribazole 5'-phosphate + adenosylcob(III)inamide-GDP = adenosylcob(III)alamin 5'-phosphate + GMP + H(+) [RHEA:23560]
  alpha-ribazole + adenosylcob(III)inamide-GDP = adenosylcob(III)alamin + GMP + H(+) [RHEA:16049]

Not placed at a step:
Other members. Genes: cobJ (BTM25_10670, A0A2P4UNN6), cobK (BTM25_10690, A0A2P4UNQ0), cobH (BTM25_10660, A0A2P4UNQ5), cobL_1 (BTM25_10900, A0A2P4UNQ8), cobM (BTM25_10890, A0A2P4UNR7), cobQ (BTM25_20990, A0A2P4URK2), cobD (BTM25_20980, A0A2P4URL0), cbiC (BTM25_21330, A0A2P4URS3)

Pathway: adenosylcobalamin biosynthesis (cofactor biosynthesis) in Actinomadura rubteroloni.
